Pathway: Ribosome biogenesis in eukaryotes - Haemophilus seminalis
KEGG pathway hsem03008
Organism: Haemophilus seminalis (Prokaryotes > Bacteria > other Gammaproteobacteria > Haemophilus)
The steps and any description are KEGG's general ones. This genome's genes are matched to them by orthology.
Class: Genetic Information Processing > Translation

Ribosomes are the cellular factories responsible for making proteins. In eukaryotes, ribosome biogenesis involves the production and correct assembly of four rRNAs and about 80 ribosomal proteins. It requires hundreds of factors not present in the mature particle. In the absence of these proteins, ribosome biogenesis is stalled and cell growth is terminated even under optimal growth conditions. The primary pre-rRNA transcript is assembled into the 90S pre-ribosome, which contains both 40S and 60S assembly factors. Within this complex, the pre-rRNA is cleaved. pre-60S ribosomes are subjected to several sequential processing steps in the nucleoplasm involving numerous assembly intermediates before it is exported to the cytoplasm and matured into the 60S ribosomal subunit. The pre-40S ribosome is matured to the small ribosomal subunit in the cytoplasm by cleavage.

Genes
rnc (L3077_03810): ribonuclease III [K03685; EC 3.1.26.3]
orn (L3077_05475): oligoribonuclease [K13288; EC 3.1.-.-]
